# Fatty acid degradation - Larus michahellis (yellow-legged gull)
KEGG pathway lmic00071
Organism: Larus michahellis (yellow-legged gull) (Eukaryotes > Animals > Birds > other Neoaves)
The steps and any description are KEGG's general ones. This genome's genes are matched to them by orthology.
Only part of this genome's gene assignments is listed here.
Class: Metabolism > Lipid metabolism

beta-Oxidation (module M00087, complete in this genome)
1. Palmitoyl-CoA => trans-Hexadec-2-enoyl-CoA. Palmitoyl-CoA + FAD <=> trans-Hexadec-2-enoyl-CoA + FADH2 (R01279, EC 1.3.3.6, 1.3.8.8). Catalysed by acyl-CoA oxidase: ACOX3 (141743408), ACOX1 (141751291); long-chain-acyl-CoA dehydrogenase: ACADL (141746037).
2. trans-Hexadec-2-enoyl-CoA <=> (S)-3-Hydroxyhexadecanoyl-CoA. (S)-3-Hydroxyhexadecanoyl-CoA <=> trans-Hexadec-2-enoyl-CoA + H2O (R04738, EC 4.2.1.17). Catalysed by enoyl-CoA hydratase: ECHS1 (141745258); enoyl-CoA hydratase / 3-hydroxyacyl-CoA dehydrogenase / 3,2-trans-enoyl-CoA isomerase: EHHADH (141745166); enoyl-CoA hydratase / long-chain 3-hydroxyacyl-CoA dehydrogenase: HADHA (141741463).
3. (S)-3-Hydroxyhexadecanoyl-CoA <=> 3-Oxopalmitoyl-CoA. (S)-3-Hydroxyhexadecanoyl-CoA + NAD+ <=> 3-Oxopalmitoyl-CoA + NADH + H+ (R04737, EC 1.1.1.211, 1.1.1.35). Catalysed by 3-hydroxyacyl-CoA dehydrogenase: HADH (141744099); enoyl-CoA hydratase / 3-hydroxyacyl-CoA dehydrogenase / 3,2-trans-enoyl-CoA isomerase: EHHADH; enoyl-CoA hydratase / long-chain 3-hydroxyacyl-CoA dehydrogenase: HADHA.
4. 3-Oxopalmitoyl-CoA <=> Tetradecanoyl-CoA + Acetyl-CoA. Tetradecanoyl-CoA + Acetyl-CoA <=> CoA + 3-Oxopalmitoyl-CoA (R03991, EC 2.3.1.16). Catalysed by acetyl-CoA acyltransferase 2: ACAA2 (141736551); acetyl-CoA acyltransferase: HADHB (141741464); acetyl-CoA acyltransferase 1: ACAA1 (141738588).
5. Tetradecanoyl-CoA => trans-Tetradec-2-enoyl-CoA. Tetradecanoyl-CoA + FAD <=> trans-Tetradec-2-enoyl-CoA + FADH2 (R03990, EC 1.3.3.6, 1.3.8.8). Catalysed by acyl-CoA oxidase: ACOX3, ACOX1; long-chain-acyl-CoA dehydrogenase: ACADL.
6. trans-Tetradec-2-enoyl-CoA <=> (S)-3-Hydroxytetradecanoyl-CoA. (S)-3-Hydroxytetradecanoyl-CoA <=> trans-Tetradec-2-enoyl-CoA + H2O (R04740, EC 4.2.1.17). Catalysed by enoyl-CoA hydratase: ECHS1; enoyl-CoA hydratase / 3-hydroxyacyl-CoA dehydrogenase / 3,2-trans-enoyl-CoA isomerase: EHHADH; enoyl-CoA hydratase / long-chain 3-hydroxyacyl-CoA dehydrogenase: HADHA.
7. (S)-3-Hydroxytetradecanoyl-CoA <=> 3-Oxotetradecanoyl-CoA. (S)-3-Hydroxytetradecanoyl-CoA + NAD+ <=> 3-Oxotetradecanoyl-CoA + NADH (R04739, EC 1.1.1.211, 1.1.1.35). Catalysed by 3-hydroxyacyl-CoA dehydrogenase: HADH; enoyl-CoA hydratase / 3-hydroxyacyl-CoA dehydrogenase / 3,2-trans-enoyl-CoA isomerase: EHHADH; enoyl-CoA hydratase / long-chain 3-hydroxyacyl-CoA dehydrogenase: HADHA.
8. 3-Oxotetradecanoyl-CoA <=> Lauroyl-CoA + Acetyl-CoA. Lauroyl-CoA + Acetyl-CoA <=> CoA + 3-Oxotetradecanoyl-CoA (R03858, EC 2.3.1.16). Catalysed by acetyl-CoA acyltransferase 2: ACAA2; acetyl-CoA acyltransferase: HADHB; acetyl-CoA acyltransferase 1: ACAA1.
9. Lauroyl-CoA => 2-trans-Dodecenoyl-CoA. Lauroyl-CoA + FAD <=> 2-trans-Dodecenoyl-CoA + FADH2 (R03857, EC 1.3.3.6, 1.3.8.8). Catalysed by acyl-CoA oxidase: ACOX3, ACOX1; long-chain-acyl-CoA dehydrogenase: ACADL.
10. 2-trans-Dodecenoyl-CoA <=> (S)-3-Hydroxydodecanoyl-CoA. (S)-3-Hydroxydodecanoyl-CoA <=> 2-trans-Dodecenoyl-CoA + H2O (R04170, EC 4.2.1.17). Catalysed by enoyl-CoA hydratase: ECHS1; enoyl-CoA hydratase / 3-hydroxyacyl-CoA dehydrogenase / 3,2-trans-enoyl-CoA isomerase: EHHADH; enoyl-CoA hydratase / long-chain 3-hydroxyacyl-CoA dehydrogenase: HADHA.
11. (S)-3-Hydroxydodecanoyl-CoA <=> 3-Oxododecanoyl-CoA. (S)-3-Hydroxydodecanoyl-CoA + NAD+ <=> 3-Oxododecanoyl-CoA + NADH + H+ (R04741, EC 1.1.1.211, 1.1.1.35). Catalysed by 3-hydroxyacyl-CoA dehydrogenase: HADH; enoyl-CoA hydratase / 3-hydroxyacyl-CoA dehydrogenase / 3,2-trans-enoyl-CoA isomerase: EHHADH; enoyl-CoA hydratase / long-chain 3-hydroxyacyl-CoA dehydrogenase: HADHA.
12. 3-Oxododecanoyl-CoA <=> Decanoyl-CoA + Acetyl-CoA. Decanoyl-CoA + Acetyl-CoA <=> CoA + 3-Oxododecanoyl-CoA (R04742, EC 2.3.1.16). Catalysed by acetyl-CoA acyltransferase 2: ACAA2; acetyl-CoA acyltransferase: HADHB; acetyl-CoA acyltransferase 1: ACAA1.
13. Decanoyl-CoA => trans-Dec-2-enoyl-CoA. Decanoyl-CoA + FAD <=> trans-Dec-2-enoyl-CoA + FADH2 (R04754, EC 1.3.3.6, 1.3.8.8). Catalysed by acyl-CoA oxidase: ACOX3, ACOX1; long-chain-acyl-CoA dehydrogenase: ACADL.
14. trans-Dec-2-enoyl-CoA <=> (S)-Hydroxydecanoyl-CoA. (S)-Hydroxydecanoyl-CoA <=> trans-Dec-2-enoyl-CoA + H2O (R04744, EC 4.2.1.17). Catalysed by enoyl-CoA hydratase: ECHS1; enoyl-CoA hydratase / 3-hydroxyacyl-CoA dehydrogenase / 3,2-trans-enoyl-CoA isomerase: EHHADH; enoyl-CoA hydratase / long-chain 3-hydroxyacyl-CoA dehydrogenase: HADHA.
15. (S)-Hydroxydecanoyl-CoA <=> 3-Oxodecanoyl-CoA. (S)-Hydroxydecanoyl-CoA + NAD+ <=> 3-Oxodecanoyl-CoA + NADH + H+ (R04743, EC 1.1.1.211, 1.1.1.35). Catalysed by 3-hydroxyacyl-CoA dehydrogenase: HADH; enoyl-CoA hydratase / 3-hydroxyacyl-CoA dehydrogenase / 3,2-trans-enoyl-CoA isomerase: EHHADH; enoyl-CoA hydratase / long-chain 3-hydroxyacyl-CoA dehydrogenase: HADHA.
16. 3-Oxodecanoyl-CoA <=> Octanoyl-CoA + Acetyl-CoA. Octanoyl-CoA + Acetyl-CoA <=> CoA + 3-Oxodecanoyl-CoA (R03778, EC 2.3.1.16). Catalysed by acetyl-CoA acyltransferase 2: ACAA2; acetyl-CoA acyltransferase: HADHB; acetyl-CoA acyltransferase 1: ACAA1.
17. Octanoyl-CoA => trans-Oct-2-enoyl-CoA. Octanoyl-CoA + FAD <=> trans-Oct-2-enoyl-CoA + FADH2 (R03777, EC 1.3.3.6, 1.3.8.8). Catalysed by acyl-CoA oxidase: ACOX3, ACOX1; long-chain-acyl-CoA dehydrogenase: ACADL.
18. trans-Oct-2-enoyl-CoA <=> (S)-3-Hydroxyoctanoyl-CoA. (S)-3-Hydroxyoctanoyl-CoA <=> trans-Oct-2-enoyl-CoA + H2O (R04746, EC 4.2.1.17). Catalysed by enoyl-CoA hydratase: ECHS1; enoyl-CoA hydratase / 3-hydroxyacyl-CoA dehydrogenase / 3,2-trans-enoyl-CoA isomerase: EHHADH; enoyl-CoA hydratase / long-chain 3-hydroxyacyl-CoA dehydrogenase: HADHA.
19. (S)-3-Hydroxyoctanoyl-CoA <=> 3-Oxooctanoyl-CoA. (S)-3-Hydroxyoctanoyl-CoA + NAD+ <=> 3-Oxooctanoyl-CoA + NADH + H+ (R04745, EC 1.1.1.211, 1.1.1.35). Catalysed by 3-hydroxyacyl-CoA dehydrogenase: HADH; enoyl-CoA hydratase / 3-hydroxyacyl-CoA dehydrogenase / 3,2-trans-enoyl-CoA isomerase: EHHADH; enoyl-CoA hydratase / long-chain 3-hydroxyacyl-CoA dehydrogenase: HADHA.
20. 3-Oxooctanoyl-CoA <=> Hexanoyl-CoA + Acetyl-CoA. Hexanoyl-CoA + Acetyl-CoA <=> CoA + 3-Oxooctanoyl-CoA (R04747, EC 2.3.1.16). Catalysed by acetyl-CoA acyltransferase 2: ACAA2; acetyl-CoA acyltransferase: HADHB; acetyl-CoA acyltransferase 1: ACAA1.
21. Hexanoyl-CoA => trans-Hex-2-enoyl-CoA. Hexanoyl-CoA + FAD <=> trans-Hex-2-enoyl-CoA + FADH2 (R04751, EC 1.3.3.6, 1.3.8.5, 1.3.8.8). Catalysed by acyl-CoA oxidase: ACOX3, ACOX1; long-chain-acyl-CoA dehydrogenase: ACADL; short-chain 2-methylacyl-CoA dehydrogenase: ACADSB (141745395).
22. trans-Hex-2-enoyl-CoA <=> (S)-Hydroxyhexanoyl-CoA. (S)-Hydroxyhexanoyl-CoA <=> trans-Hex-2-enoyl-CoA + H2O (R04749, EC 4.2.1.17). Catalysed by enoyl-CoA hydratase: ECHS1; enoyl-CoA hydratase / 3-hydroxyacyl-CoA dehydrogenase / 3,2-trans-enoyl-CoA isomerase: EHHADH; enoyl-CoA hydratase / long-chain 3-hydroxyacyl-CoA dehydrogenase: HADHA.
23. (S)-Hydroxyhexanoyl-CoA <=> 3-Oxohexanoyl-CoA. (S)-Hydroxyhexanoyl-CoA + NAD+ <=> 3-Oxohexanoyl-CoA + NADH + H+ (R04748, EC 1.1.1.211, 1.1.1.35). Catalysed by 3-hydroxyacyl-CoA dehydrogenase: HADH; enoyl-CoA hydratase / 3-hydroxyacyl-CoA dehydrogenase / 3,2-trans-enoyl-CoA isomerase: EHHADH; enoyl-CoA hydratase / long-chain 3-hydroxyacyl-CoA dehydrogenase: HADHA.
24. 3-Oxohexanoyl-CoA <=> Butanoyl-CoA + Acetyl-CoA. Acetyl-CoA + Butanoyl-CoA <=> CoA + 3-Oxohexanoyl-CoA (R01177, EC 2.3.1.16, 2.3.1.9). Catalysed by acetyl-CoA C-acetyltransferase: ACAT1 (141736256), ACAT2 (141740877); acetyl-CoA acyltransferase 2: ACAA2; acetyl-CoA acyltransferase: HADHB; acetyl-CoA acyltransferase 1: ACAA1.
25. Butanoyl-CoA => Crotonoyl-CoA. Butanoyl-CoA + FAD <=> FADH2 + Crotonoyl-CoA (R01175, EC 1.3.3.6). Catalysed by acyl-CoA oxidase: ACOX3, ACOX1; short-chain 2-methylacyl-CoA dehydrogenase: ACADSB.
26. Crotonoyl-CoA <=> (S)-3-Hydroxybutanoyl-CoA. (S)-3-Hydroxybutanoyl-CoA <=> Crotonoyl-CoA + H2O (R03026, EC 4.2.1.17). Catalysed by enoyl-CoA hydratase: ECHS1; enoyl-CoA hydratase / 3-hydroxyacyl-CoA dehydrogenase / 3,2-trans-enoyl-CoA isomerase: EHHADH; enoyl-CoA hydratase / long-chain 3-hydroxyacyl-CoA dehydrogenase: HADHA.
27. (S)-3-Hydroxybutanoyl-CoA <=> Acetoacetyl-CoA. (S)-3-Hydroxybutanoyl-CoA + NAD+ <=> Acetoacetyl-CoA + NADH + H+ (R01975, EC 1.1.1.35). Catalysed by 3-hydroxyacyl-CoA dehydrogenase: HADH; enoyl-CoA hydratase / 3-hydroxyacyl-CoA dehydrogenase / 3,2-trans-enoyl-CoA isomerase: EHHADH.
28. Acetoacetyl-CoA <=> Acetyl-CoA. 2 Acetyl-CoA <=> CoA + Acetoacetyl-CoA (R00238, EC 2.3.1.16, 2.3.1.9). Catalysed by acetyl-CoA C-acetyltransferase: ACAT1, ACAT2; acetyl-CoA acyltransferase 2: ACAA2; acetyl-CoA acyltransferase: HADHB; acetyl-CoA acyltransferase 1: ACAA1.

Further reactions
  Hexadecanoic acid <=> Palmitoyl-CoA. ATP + Hexadecanoic acid + CoA <=> AMP + Palmitoyl-CoA + Diphosphate (R01280, EC 6.2.1.3). Catalysed by long-chain-fatty-acid---CoA ligase: ACSL1 (141743632), ACSL5 (141744668), ACSL3 (141744698), ACSL4 (141748607), ACSL6 (141749659); long-chain-fatty-acid---CoA ligase: ACSBG2 (141734092), ACSBG1 (141748293).
  L-Palmitoylcarnitine => Palmitoyl-CoA. Palmitoyl-CoA + L-Carnitine <=> CoA + L-Palmitoylcarnitine (R01923, EC 2.3.1.21). Catalysed by carnitine O-palmitoyltransferase 1, liver isoform: CPT1A (141742674); carnitine O-palmitoyltransferase 2: CPT2 (141747173); carnitine O-palmitoyltransferase 1, muscle isoform: CPT1B (141738026).
  Glutaryl-CoA => Crotonoyl-CoA. Glutaryl-CoA + FAD <=> FADH2 + Crotonoyl-CoA + CO2 (R02487, EC 1.3.8.6). Catalysed by glutaryl-CoA dehydrogenase: GCDH (141734784).
  cis,cis-3,6-Dodecadienoyl-CoA <=> trans,cis-Lauro-2,6-dienoyl-CoA (R04756, EC 5.3.3.8). Catalysed by enoyl-CoA hydratase / 3-hydroxyacyl-CoA dehydrogenase / 3,2-trans-enoyl-CoA isomerase: EHHADH.
  Primary alcohol <=> Aldehyde. Primary alcohol + NAD+ <=> Aldehyde + NADH + H+ (R00623, EC 1.1.1.1). Catalysed by S-(hydroxymethyl)glutathione dehydrogenase / alcohol dehydrogenase: 141744161; alcohol dehydrogenase 1/7: 141744159.
  Aldehyde <=> Fatty acid. Aldehyde + NAD+ + H2O <=> Fatty acid + NADH + H+ (R00631, EC 1.2.1.3). Catalysed by aldehyde dehydrogenase family 9 member A1: ALDH9A1 (141747053); aldehyde dehydrogenase family 7 member A1: ALDH7A1 (141736025).
  Fatty acid => omega-Hydroxy fatty acid. Fatty acid + Oxygen + [Reduced NADPH---hemoprotein reductase] <=> omega-Hydroxy fatty acid + [Oxidized NADPH---hemoprotein reductase] + H2O (R01348, EC 1.14.14.80). Catalysed by long-chain fatty acid omega-monooxygenase: CYP2U1 (141744100).

Modules complete in this genome
  beta-Oxidation, acyl-CoA synthesis (M00086)
  beta-Oxidation (M00087)
